A KEGG organism pathway
Organism: Yersinia pseudotuberculosis IP 31758 (serotype O:1b) (Prokaryotes > Bacteria > Enterobacteria > Yersinia)
The steps and any description are KEGG's general ones. This genome's genes are matched to them by orthology.

[Reaction sequence 1 (genes listed for only part of it)]
1. D-Glucose 1-phosphate => dTDP-glucose. dTTP + D-Glucose 1-phosphate <=> Diphosphate + dTDP-glucose (R02328, EC 2.7.7.24). Catalysed by glucose-1-phosphate thymidylyltransferase: rfbA (YpsIP31758_0187).
2. dTDP-glucose => dTDP-4-oxo-6-deoxy-D-glucose. dTDP-glucose <=> dTDP-4-oxo-6-deoxy-D-glucose + H2O (R06513, EC 4.2.1.46). Catalysed by dTDP-glucose 4,6-dehydratase: rfbB (YpsIP31758_0186).
3. dTDP-4-oxo-6-deoxy-D-glucose => dTDP-4-dehydro-beta-L-rhamnose. Reaction R06514. No gene is listed for this step.
4. dTDP-4-dehydro-beta-L-rhamnose => dTDP-L-rhamnose. Reaction R02777. No gene is listed for this step.

[Compounds on the reference map, across all species]
D-Glucose 1-phosphate; dTDP-4-dehydro-beta-L-rhamnose; dTDP-glucose; dTDP-6-deoxy-beta-L-talose; dTDP-L-rhamnose; dTDP-4-amino-4,6-dideoxy-D-glucose; dTDP-D-glucuronate; dTDP-3,4-dioxo-2,6-dideoxy-D-glucose; dTDP-D-fucose; dTDP-4-dimethylamino-4,6-dideoxy-5-C-methyl-D-allose; dTDP-4-oxo-5-C-methyl-L-rhamnose; dTDP-4-amino-4,6-dideoxy-5-C-methyl-D-allose; dTDP-4-oxo-6-deoxy-D-glucose; dTDP-3-oxo-6-deoxy-D-glucose; dTDP-3-oxo-4,6-dideoxy-D-glucose; dTDP-3-amino-3,4,6-trideoxy-D-glucose; dTDP-D-desosamine; dTDP-6-deoxy-D-allose; dTDP-3-methyl-4-oxo-2,6-dideoxy-L-allose; dTDP-L-mycarose; Maltol; dTDP-L-megosamine; dTDP-L-olivose; dTDP-L-oleandrose; dTDP-4-oxo-2,6-dideoxy-D-glucose; dTDP-3-amino-3,6-dideoxy-D-glucose; dTDP-4-oxo-6-deoxy-D-allose; dTDP-4-oxo-2,6-dideoxy-L-mannose; dTDP-4-oxo-2,6-dideoxy-D-allose; dTDP-D-mycaminose; dTDP-3-amino-2,3,6-trideoxy-4-keto-D-glucose; dTDP-5-dimethyl-L-lyxose; dTDP-3-oxo-2,6-dideoxy-D-glucose; dTDP-2,6-dideoxy-D-kanosamine; dTDP-D-angolosamine; dTDP-4-oxo-2,3,6-trideoxy-D-glucose; dTDP-4-amino-2,3,4,6-tetradeoxy-D-glucose; dTDP-D-forosamine; dTDP-3-methyl-4-oxo-2,6-dideoxy-D-glucose; dTDP-3-amino-3,6-dideoxy-alpha-D-galactopyranose; dTDP-3-dimethylamino-3,6-dideoxy-alpha-D-galactopyranose; dTDP-3-dehydro-6-deoxy-alpha-D-galactopyranose; dTDP-3-acetamido-3,6-dideoxy-alpha-D-galactopyranose; dTDP-alpha-D-fucofuranose; dTDP-3-O-methyl-4-oxo-2,6-dideoxy-L-mannose; dTDP-3-N,N-dimethylamino-2,3,6-trideoxy-4-keto-D-glucose; dTDP-3-N,N-dimethylamino-4-oxo-2,3,6-trideoxy-L-allose; dTDP-4-hydroxyamino-4,6-dideoxy-alpha-D-glucose; dTDP-4-deoxy-4-thio-alpha-D-digitoxose; dTDP-3-O-methyl-beta-L-rhamnose; dTDP-4-oxo-alpha-D-xylose; dTDP-4-oxo-2-deoxy-alpha-D-pentos-2-ene; dTDP-4-oxo-2-deoxy-beta-L-xylose; dTDP-4-amino-2,4-dideoxy-beta-L-xylose; dTDP-4-methylamino-2,4-dideoxy-beta-L-xylose; dTDP-4-ethylamino-3-O-methyl-2,4-dideoxy-L-threo-pentopyranose; dTDP-3-methyl-4-oxo-alpha-D-ribopyranose; dTDP-madurosamine

The pathway described above: Polyketide sugar unit biosynthesis - Yersinia pseudotuberculosis IP 31758 (serotype O:1b)
KEGG pathway ypi00523
Class: Metabolism > Metabolism of terpenoids and polyketides

[Related pathways]
* Novobiocin biosynthesis; Amino sugar and nucleotide sugar metabolism; Streptomycin biosynthesis
